Organism: Pseudoblastomonas halimionae. Proteins placed by automatic annotation (unreviewed entries).

Sub-pathway: heme A from heme O
Step 1 of 1: heme a synthase (EC 1.17.99.9). Genes: ctaA (GRI68_11550, A0A6I4U8K6)
  Fe(II)-heme o + 2 A + H2O = Fe(II)-heme a + 2 AH2 [RHEA:63388]

Pathway: heme A biosynthesis (porphyrin-containing compound metabolism) in Pseudoblastomonas halimionae.
